Organism: Solanum lycopersicum
Source: MapMan bin assignment (MapMan store resource 539)

Cytosolic (3):
- GS1 (glutamine synthetase)
- gts1 (glutamine synthetase cytosolic isozyme 1-1)
- LOC101261030 (glutamine synthetase-like)

Plastidial (1):
GS2

MapMan bin: Nutrient uptake > nitrogen assimilation > ammonium assimilation > glutamine synthetase activities
Identifier: 25.1.4.1
Parent bin: Nutrient uptake > nitrogen assimilation > ammonium assimilation
Child terms with annotated genes: Nutrient uptake > nitrogen assimilation > ammonium assimilation > glutamine synthetase activities > cytosolic glutamine synthetase (GLN1) (3); Nutrient uptake > nitrogen assimilation > ammonium assimilation > glutamine synthetase activities > plastidial glutamine synthetase (GLN2) (1)
